MapMan bin: RNA processing > organelle machinery > RNA modification > C-to-U RNA editing > PPR-type RNA editing factor activities > RNA editing factor (MEF10)
Species: Cucumis sativus
Database: MapMan bin assignment (MapMan store resource 536)
Identifier: 16.6.2.2.4.8
Parent bin: RNA processing > organelle machinery > RNA modification > C-to-U RNA editing > PPR-type RNA editing factor activities

Genes assigned to this bin (1):
- csav3_6g040730
